L-tryptophan biosynthesis in Shigella flexneri

Class: Amino-acid biosynthesis. Proteins placed by automatic annotation (unreviewed entries).

Sub-pathway: L-tryptophan from chorismate
Step 1 of 5: anthranilate synthase (EC 4.1.3.27). Genes: trpE (SF1267, A0A0H2VUI4)
  chorismate + L-glutamine = anthranilate + pyruvate + L-glutamate + H(+) [RHEA:21732]
Step 2 of 5: anthranilate phosphoribosyltransferase (EC 2.4.2.18); anthranilate synthase (EC 4.1.3.27). Genes: trpD (SF1266, A0A2S4MW54)
  N-(5-phospho-beta-D-ribosyl)anthranilate + diphosphate = 5-phospho-alpha-D-ribose 1-diphosphate + anthranilate [RHEA:11768]
  chorismate + L-glutamine = anthranilate + pyruvate + L-glutamate + H(+) [RHEA:21732]
Step 4 of 5: indole-3-glycerol-phosphate synthase (EC 4.1.1.48); phosphoribosylanthranilate isomerase (EC 5.3.1.24). Genes: trpC (SF1265, A0A0H2VV08)
  1-(2-carboxyphenylamino)-1-deoxy-D-ribulose 5-phosphate + H(+) = (1S,2R)-1-C-(indol-3-yl)glycerol 3-phosphate + CO2 + H2O [RHEA:23476]
  N-(5-phospho-beta-D-ribosyl)anthranilate = 1-(2-carboxyphenylamino)-1-deoxy-D-ribulose 5-phosphate [RHEA:21540]
